A KEGG organism pathway
Organism: Pectobacterium sinaloense (Prokaryotes > Bacteria > Enterobacteria > Pectobacterium)
Projected from a reference pathway through KEGG orthologs, so not all of it need apply to this organism.
Only part of this genome's gene assignments is listed here.

Reaction sequence 1 (genes listed for only part of it)
Step 1: D-Galactose <=> alpha-D-Galactose (R10619, EC 5.1.3.3). Catalysed by aldose 1-epimerase: galM (ACSJGL_12010).
Step 2: alpha-D-Galactose => alpha-D-Galactose 1-phosphate. ATP + alpha-D-Galactose <=> ADP + alpha-D-Galactose 1-phosphate (R01092, EC 2.7.1.6). Catalysed by galactokinase: galK (ACSJGL_03865).
Step 3: alpha-D-Galactose 1-phosphate + UDP-glucose <=> UDP-alpha-D-galactose + D-Glucose 1-phosphate. Reaction R00955.
Step 4: UDP-alpha-D-galactose <=> UDP-glucose. UDP-glucose <=> UDP-alpha-D-galactose (R00291, EC 5.1.3.2). Catalysed by UDP-glucose 4-epimerase: galE (ACSJGL_12005).

Further reactions
  D-Tagatose 6-phosphate <=> D-Tagatose 1,6-bisphosphate. D-Tagatose 6-phosphate + ATP <=> D-Tagatose 1,6-bisphosphate + ADP (R03236, EC 2.7.1.11). Catalysed by 6-phosphofructokinase 1: pfkA (ACSJGL_19210).
  D-Tagatose 6-phosphate <=> D-Tagatose 1,6-bisphosphate. CTP + D-Tagatose 6-phosphate <=> CDP + D-Tagatose 1,6-bisphosphate (R03237, EC 2.7.1.11). Catalysed by 6-phosphofructokinase 1: pfkA.
  D-Tagatose 6-phosphate <=> D-Tagatose 1,6-bisphosphate. UTP + D-Tagatose 6-phosphate <=> UDP + D-Tagatose 1,6-bisphosphate (R03238, EC 2.7.1.11). Catalysed by 6-phosphofructokinase 1: pfkA.
  D-Tagatose 6-phosphate <=> D-Tagatose 1,6-bisphosphate. ITP + D-Tagatose 6-phosphate <=> IDP + D-Tagatose 1,6-bisphosphate (R03239, EC 2.7.1.11). Catalysed by 6-phosphofructokinase 1: pfkA.
  D-Galactose <=> D-Tagatose (R13545, EC 5.3.1.4). Catalysed by L-arabinose isomerase: araA (ACSJGL_08610).
  alpha-D-Glucose <=> alpha-D-Glucose 6-phosphate. ATP + alpha-D-Glucose <=> ADP + alpha-D-Glucose 6-phosphate (R01786, EC 2.7.1.2). Catalysed by glucokinase: glk (ACSJGL_11945).
  D-Glucose 1-phosphate <=> alpha-D-Glucose 6-phosphate (R00959, EC 5.4.2.2). Catalysed by phosphoglucomutase: pgm (ACSJGL_12290).

The pathway described above: Galactose metabolism - Pectobacterium sinaloense
KEGG pathway psia00052
Class: Metabolism > Carbohydrate metabolism

Modules complete in this genome
  Galactonate degradation, De Ley-Doudoroff pathway, galactonate => glycerate-3P (M00552)
  UDP-Gal biosynthesis, Gal => UDP-Gal (M00554)
